Pathway: Selenocompound metabolism - Oceanicaulis alexandrii
KEGG pathway oax00450
Organism: Oceanicaulis alexandrii (Prokaryotes > Bacteria > Alphaproteobacteria > Oceanicaulis)
Genes are placed on KEGG's reference pathway by orthology. The organism may not use every step.
Only part of this genome's gene assignments is listed here.
Class: Metabolism > Metabolism of other amino acids

Reactions:
- L-Selenocysteine => L-Alanine + Hydrogen selenide. L-Selenocysteine + Reduced acceptor <=> Hydrogen selenide + L-Alanine + Acceptor (R03599, EC 4.4.1.16). Catalysed by cysteine desulfurase / selenocysteine lyase: ABWI01_00450.
- Hydrogen selenide => Selenophosphoric acid. ATP + Hydrogen selenide + H2O <=> AMP + Selenophosphoric acid + Orthophosphate (R03595, EC 2.7.9.3). Catalysed by selenide, water dikinase: selD (ABWI01_02040).
- Selenate => Adenylyl selenate. ATP + Selenate <=> Diphosphate + Adenylyl selenate (R04929, EC 2.7.7.4). Catalysed by bifunctional enzyme CysN/CysC: cysN (ABWI01_10875); sulfate adenylyltransferase subunit 2: cysD (ABWI01_10870).
- L-Selenocysteine => L-Selenocystathionine. O-Phosphorylhomoserine + L-Selenocysteine <=> L-Selenocystathionine + Orthophosphate (R04944, EC 2.5.1.48). Catalysed by cystathionine gamma-synthase: ABWI01_01695, ABWI01_10295.
- L-Selenocystathionine => Selenohomocysteine. L-Selenocystathionine + H2O <=> Selenohomocysteine + Ammonia + Pyruvate (R04941, EC 4.4.1.13). Catalysed by cysteine-S-conjugate beta-lyase: metC (ABWI01_01430).
- Selenohomocysteine => L-Selenomethionine. Selenohomocysteine + 5-Methyltetrahydropteroyltri-L-glutamate <=> L-Selenomethionine + Tetrahydropteroyltri-L-glutamate (R09365, EC 2.1.1.13). Catalysed by 5-methyltetrahydrofolate--homocysteine methyltransferase: metH (ABWI01_12720).
- L-Selenomethionine => Methaneselenol. L-Selenomethionine + H2O <=> Methaneselenol + Ammonia + 2-Oxobutanoate (R04770, EC 4.4.1.11). Catalysed by methionine-gamma-lyase: ABWI01_10360, ABWI01_14250.
- L-Selenomethionine => Selenomethionyl-tRNA(Met). ATP + L-Selenomethionine + tRNA(Met) <=> AMP + Diphosphate + Selenomethionyl-tRNA(Met) (R04773, EC 6.1.1.10). Catalysed by methionyl-tRNA synthetase: metG (ABWI01_14415).
- L-Selenocysteine => L-Selenocystathionine. O-Succinyl-L-homoserine + L-Selenocysteine <=> L-Selenocystathionine + Succinate (R04946, EC 2.5.1.48). Catalysed by cystathionine gamma-synthase: ABWI01_01695, ABWI01_10295.
- Selenite => Hydrogen selenide. Hydrogen selenide + 3 NADP+ + 3 H2O <=> Selenite + 3 NADPH + 5 H+ (R03596, EC 1.8.1.9). Catalysed by thioredoxin reductase (NADPH): ABWI01_03265, trxB (ABWI01_05310).
- Methylselenic acid => Methaneselenol. 2 NADPH + 2 H+ + Methylselenic acid <=> 2 NADP+ + 2 H2O + Methaneselenol (R09372, EC 1.8.1.9). Catalysed by thioredoxin reductase (NADPH): ABWI01_03265, trxB.
